EMBL GEMs Olleya marilimosa CAM030: Histidine metabolism
Organism: Olleya marilimosa CAM030
14 reactions and 13 genes.
The model file names no subsystems; reactions are grouped by the subsystem or pathway that their identifiers have in BiGG, VMH, KEGG or MetaCyc, so a group may be only a fragment of its pathway.

1. Phosphoribosylpyrophosphate synthetase (PRPPS), EC 2.7.6.1
   ATP + Alpha-D-Ribose 5-phosphate ⇌ AMP + H+ + 5-Phospho-alpha-D-ribose 1-diphosphate  (cytosol)
   Genes: M890_RS0114360 [WP_028284182_1]

2. ATP phosphoribosyltransferase (ATPPRT), EC 2.4.2.17
   ATP + 5-Phospho-alpha-D-ribose 1-diphosphate → Diphosphate + 1-(5-Phosphoribosyl)-ATP  (cytosol)
   Genes: hisG [WP_028282094_1]

3. Phosphoribosyl-ATP pyrophosphatase (PRATPP), EC 3.6.1.31
   H2O + 1-(5-Phosphoribosyl)-ATP → H+ + Diphosphate + 1-(5-Phosphoribosyl)-AMP  (cytosol)
   Genes: hisD [WP_028282095_1] or hisIE [WP_028282101_1]

4. Phosphoribosyl-AMP cyclohydrolase (PRAMPC), EC 3.5.4.19
   H2O + 1-(5-Phosphoribosyl)-AMP → 1-(5-Phosphoribosyl)-5-[(5-phosphoribosylamino)methylideneamino]imidazole-4-carboxamide  (cytosol)
   Genes: hisD [WP_028282095_1] or hisIE [WP_028282101_1]

5. 1-(5-phosphoribosyl)-5-[(5-phosphoribosylamino)methylideneamino)imidazole-4-carboxamide isomerase (PRMICI), EC 5.3.1.16
   1-(5-Phosphoribosyl)-5-[(5-phosphoribosylamino)methylideneamino]imidazole-4-carboxamide ⇌ 5-[(5-phospho-1-deoxyribulos-1-ylamino)methylideneamino]-1-(5-phosphoribosyl)imidazole-4-carboxamide  (cytosol)
   Genes: hisA [WP_028282099_1]

6. Imidazole-glycerol-3-phosphate synthase (IG3PS), EC 4.1.3.-
   L-Glutamine + 5-[(5-phospho-1-deoxyribulos-1-ylamino)methylideneamino]-1-(5-phosphoribosyl)imidazole-4-carboxamide → 5-Amino-1-(5-Phospho-D-ribosyl)imidazole-4-carboxamide + D-erythro-1-(Imidazol-4-yl)glycerol 3-phosphate + L-Glutamate + H+  (cytosol)
   Genes: hisF [WP_028282100_1]

7. Imidazoleglycerol-phosphate dehydratase (IGPDH), EC 4.2.1.19
   D-erythro-1-(Imidazol-4-yl)glycerol 3-phosphate → H2O + 3-(Imidazol-4-yl)-2-oxopropyl phosphate  (cytosol)
   Genes: hisB [WP_028282097_1]

8. Histidinol-phosphate transaminase (HSTPT), EC 2.6.1.9
   L-Glutamate + 3-(Imidazol-4-yl)-2-oxopropyl phosphate → 2-Oxoglutarate + L-Histidinol phosphate  (cytosol)
   Genes: hisC [WP_028282096_1]

9. Histidinol-phosphatase (HISTP), EC 3.1.3.15
   H2O + L-Histidinol phosphate → L-Histidinol + Phosphate  (cytosol)
   Genes: hisB [WP_028282097_1]

10. Histidinol dehydrogenase (HISTD), EC 1.1.1.23
   H2O + L-Histidinol + 2 NAD+ → 3 H+ + L-Histidine + 2 NADH  (cytosol)
   Genes: hisD [WP_028282095_1]

11. Histidase r (HISDr), EC 4.3.1.3
   L-Histidine → Ammonium + Urocanate  (cytosol)
   Genes: hutH [WP_028282252_1]

12. Urocanase (URCN), EC 4.2.1.49
   H2O + Urocanate → 4-Imidazolone-5-propanoate  (cytosol)
   Genes: hutU [WP_028284395_1]

13. Imidazolonepropionase (IZPN), EC 3.5.2.7
   H2O + 4-Imidazolone-5-propanoate → H+ + N-Formimidoyl-L-glutamate  (cytosol)
   Genes: hutI [WP_028282015_1] or M890_RS0111295 [WP_028283642_1]

14. Formimidoylglutamase (FGLU), EC 3.5.3.8
   H+ + H2O + N-Formimidoyl-L-glutamate → L-Glutamate + Formamide  (cytosol)
   Genes: M890_RS0110490 [WP_028283499_1]